AMP biosynthesis via salvage pathway in Acidithiobacillus ferrooxidans ATCC 23270

Class: Purine metabolism. Proteins placed by automatic annotation (unreviewed entries).

Sub-pathway: AMP from ADP
Step 1 of 1: adenylate kinase (EC 2.7.4.3). Genes: adk (AFE_0348, B7J488)
  AMP + ATP = 2 ADP [RHEA:12973]
